MapMan bin: RNA processing > RNA surveillance > mRNA deadenylation-dependent decay > mRNA deadenylation > CCR4-NOT complex > component NOT4
Species: Tarenaya hassleriana
Database: MapMan bin assignment (PLAZA 5.0)
Identifier: 16.4.2.1.2.6
Parent bin: RNA processing > RNA surveillance > mRNA deadenylation-dependent decay > mRNA deadenylation > CCR4-NOT complex

Genes assigned to this bin (3):
- THA.LOC104799481
- THA.LOC104810834
- THA.LOC104826353
